Path2Models BMID000000140528: Phenylpropanoid biosynthesis
Organism: Drosophila erecta
3 reactions and 3 genes.
The model assigns no subsystems; reactions are grouped by the KEGG pathway of their KEGG reaction, so a group may be only a fragment of its pathway. Arrows are two-way because the pipeline did not curate directions.

reaction | equation | compartment | EC | gene rule | PMID
Donor:hydrogen-peroxide oxidoreductase | 4-hydroxycinnamyl alcohol <=> p-hydroxyphenyl lignin | intracellular | 1.11.1.21, 1.11.1.7 | LOC6541444 [Dere_GG24165] or Prx6a [Dere_GG24478] or LOC6542746 [Dere_GG25209] | -
Donor:hydrogen-peroxide oxidoreductase | coniferol <=> guaiacyl lignin | intracellular | 1.11.1.21, 1.11.1.7 | LOC6541444 [Dere_GG24165] or Prx6a [Dere_GG24478] or LOC6542746 [Dere_GG25209] | -
Donor:hydrogen-peroxide oxidoreductase | sinapyl alcohol <=> syringal lignin | intracellular | 1.11.1.21, 1.11.1.7 | LOC6541444 [Dere_GG24165] or Prx6a [Dere_GG24478] or LOC6542746 [Dere_GG25209] | -